FMN biosynthesis in Amycolatopsis acidiphila

Class: Cofactor biosynthesis. Proteins placed by automatic annotation (unreviewed entries).

Sub-pathway: FMN from riboflavin (ATP route)
Step 1 of 1: riboflavin kinase (EC 2.7.1.26); FAD synthase (EC 2.7.7.2). Genes: FNH06_33415 (A0A557ZY34)
  riboflavin + ATP = FMN + ADP + H(+) [RHEA:14357]
  FMN + ATP + H(+) = FAD + diphosphate [RHEA:17237]
